MapMan bin: Coenzyme metabolism > thiamine pyrophosphate biosynthesis > thiazole moiety
Species: Cucumis sativus
Database: MapMan bin assignment (MapMan store resource 536)
Identifier: 7.2.2
Parent bin: Coenzyme metabolism > thiamine pyrophosphate biosynthesis
Child terms with annotated genes: Coenzyme metabolism > thiamine pyrophosphate biosynthesis > thiazole moiety > thiazole synthase (Thi1) (1); Coenzyme metabolism > thiamine pyrophosphate biosynthesis > thiazole moiety > hydroxyethylthiazole kinase (HETK) (1)

Coenzyme metabolism > thiamine pyrophosphate biosynthesis > thiazole moiety > thiazole synthase (Thi1) (1):
- csav3_3g005340

Coenzyme metabolism > thiamine pyrophosphate biosynthesis > thiazole moiety > hydroxyethylthiazole kinase (HETK) (1):
csav3_3g011380
